Gut microbiome atlas model msp_1329: Lysine degradation
Organism: Veillonella tobetsuensis (metagenomic species pangenome msp_1329)
4 reactions.
The model file names no subsystems; reactions are grouped by the subsystem or pathway that their identifiers have in BiGG, VMH, KEGG or MetaCyc, so a group may be only a fragment of its pathway.

1. L-Lysine carboxy-lyase, EC 4.1.1.18
   L-Lysine + H+ -> CO2 + Cadaverine  (cytosol)

2. 4-Trimethylammoniobutanal:NAD+ 1-oxidoreductase, EC 1.2.1.3, 1.2.1.47
   H2O + NAD + 4-Trimethylammoniobutanal -> NADH + 2 H+ + gamma-butyrobetaine  (cytosol)

3. 5,10-Methylenetetrahydrofolate:glycine hydroxymethyltransferase, EC 2.1.2.1, 4.1.2.-
   Glycine + 4-Trimethylammoniobutanal <-> 3-Hydroxy-N6,N6,N6-trimethyl-L-lysine  (cytosol)

4. D-Lysine:2-oxocarboxylate aminotransferase, EC 2.6.1.21
   D-Lysine + 2-Oxo acid <-> H+ + 2-Oxo-6-aminocaproate + D-Amino acid  (cytosol)